L-kynurenine degradation in Cinara cedri

Class: Amino-acid degradation. Proteins placed by automatic annotation (unreviewed entries).

Other members. Genes: CINCED_3A015005 (A0A5E4M456), CINCED_3A025591 (A0A5E4M4A7)
